Phosphatidylethanolamine biosynthesis in Tsukamurella spumae

Class: Phospholipid metabolism. Proteins placed by automatic annotation (unreviewed entries).

Sub-pathway: phosphatidylethanolamine from CDP-diacylglycerol
Step 2 of 2: phosphatidylserine decarboxylase (EC 4.1.1.65). Genes: psd (HF999_08805, A0A846WZ45)
  a 1,2-diacyl-sn-glycero-3-phospho-L-serine + H(+) = a 1,2-diacyl-sn-glycero-3-phosphoethanolamine + CO2 [RHEA:20828]
